Organism: Phytophthora infestans T30-4. Proteins placed by automatic annotation (unreviewed entries).

Sub-pathway: XMP from IMP
Step 1 of 1: IMP dehydrogenase (EC 1.1.1.205). Genes: PITG_07024 (D0N723)
  IMP + NAD(+) + H2O = XMP + NADH + H(+) [RHEA:11708]

Pathway: XMP biosynthesis via de novo pathway (purine metabolism) in Phytophthora infestans T30-4.
